Coenzyme metabolism > NAD/NADP biosynthesis > Preiss-Handler salvage pathway > nicotinate phosphoribosyltransferase (NAPRT)
Tripterygium wilfordii, MapMan bin assignment (PLAZA 5.0)

Identifier: 7.9.2.2
Parent bin: Coenzyme metabolism > NAD/NADP biosynthesis > Preiss-Handler salvage pathway

Genes assigned to this bin (2):
- TWI09G1566
- TWI73G1128
